Alanine, aspartate and glutamate metabolism - Hydrogenophaga taeniospiralis
KEGG pathway htn00250
Organism: Hydrogenophaga taeniospiralis (Prokaryotes > Bacteria > Betaproteobacteria > Hydrogenophaga)
Genes are placed on KEGG's reference pathway by orthology. The organism may not use every step.
Class: Metabolism > Amino acid metabolism

## GABA (gamma-Aminobutyrate) shunt (module M00027, partly present)
1) L-Glutamate => 4-Aminobutanoate. Reaction R00261. No gene is listed for this step.
2) 4-Aminobutanoate <=> Succinate semialdehyde. 4-Aminobutanoate + 2-Oxoglutarate <=> Succinate semialdehyde + L-Glutamate (R01648, EC 2.6.1.19). Catalysed by 4-aminobutyrate aminotransferase: gabT (KI616_00575); 5-aminovalerate/4-aminobutyrate aminotransferase: gabT (KI616_10260).
3) Succinate semialdehyde => Succinate. Succinate semialdehyde + NAD+ + H2O <=> Succinate + NADH + H+ (R00713, EC 1.2.1.16). Catalysed by succinate-semialdehyde dehydrogenase / glutarate-semialdehyde dehydrogenase: KI616_10215, KI616_13885. Alternatively: Succinate semialdehyde + NADP+ + H2O <=> Succinate + NADPH + H+ (R00714, EC 1.2.1.16, 1.2.1.79). Catalysed by succinate-semialdehyde dehydrogenase / glutarate-semialdehyde dehydrogenase: KI616_10215, KI616_13885.

## Further reactions
* L-Glutamate <=> Ammonia + 2-Oxoglutarate. L-Glutamate + NAD+ + H2O <=> 2-Oxoglutarate + Ammonia + NADH + H+ (R00243, EC 1.4.1.3). Catalysed by glutamate dehydrogenase (NAD(P)+): KI616_18750.
* L-Glutamate <=> Ammonia + 2-Oxoglutarate. L-Glutamate + NADP+ + H2O <=> 2-Oxoglutarate + Ammonia + NADPH + H+ (R00248, EC 1.4.1.13, 1.4.1.3, 1.4.1.4). Catalysed by glutamate dehydrogenase (NAD(P)+): KI616_18750; glutamate dehydrogenase (NADP+): gdhA (KI616_16820); glutamate synthase (NADPH) large chain: KI616_06365; glutamate synthase (NADPH) small chain: KI616_06370.
* L-Glutamine + 2-Oxoglutarate => L-Glutamate. 2 L-Glutamate + NADP+ <=> L-Glutamine + 2-Oxoglutarate + NADPH + H+ (R00114, EC 1.4.1.13). Catalysed by glutamate synthase (NADPH) large chain: KI616_06365; glutamate synthase (NADPH) small chain: KI616_06370.
* L-Glutamate => L-Glutamine. ATP + L-Glutamate + Ammonia <=> ADP + Orthophosphate + L-Glutamine (R00253, EC 6.3.1.2). Catalysed by glutamine synthetase: KI616_00540, KI616_00580, glnT (KI616_05420), glnA (KI616_09540), KI616_13505, KI616_14280, KI616_23160.
* L-Glutamine => Ammonia + L-Glutamate. L-Glutamine + H2O <=> L-Glutamate + Ammonia (R00256, EC 3.5.1.2, 6.3.5.5). Catalysed by glutaminase: KI616_19295; carbamoyl-phosphate synthase large subunit: carB (KI616_11370); carbamoyl-phosphate synthase small subunit: carA (KI616_11360).
* L-Glutamine => Carbamoyl phosphate. 2 ATP + L-Glutamine + HCO3- + H2O <=> 2 ADP + Orthophosphate + L-Glutamate + Carbamoyl phosphate (R00575, EC 6.3.5.5). Catalysed by carbamoyl-phosphate synthase large subunit: carB; carbamoyl-phosphate synthase small subunit: carA.
* L-Glutamine => D-Glucosamine 6-phosphate. L-Glutamine + D-Fructose 6-phosphate <=> L-Glutamate + D-Glucosamine 6-phosphate (R00768, EC 2.6.1.16). Catalysed by glutamine---fructose-6-phosphate transaminase (isomerizing): glmS (KI616_05300).
* L-Glutamine => 5-Phosphoribosylamine. 5-Phosphoribosylamine + Diphosphate + L-Glutamate <=> L-Glutamine + 5-Phospho-alpha-D-ribose 1-diphosphate + H2O (R01072, EC 2.4.2.14). Catalysed by amidophosphoribosyltransferase: purF (KI616_08300).
* (S)-1-Pyrroline-5-carboxylate <=> L-Glutamate. (S)-1-Pyrroline-5-carboxylate + NAD+ + 2 H2O <=> L-Glutamate + NADH + H+ (R00707, EC 1.2.1.88). Catalysed by RHH-type transcriptional regulator, proline utilization regulon repressor / proline dehydrogenase / delta 1-pyrroline-5-carboxylate dehydrogenase: KI616_02915.
* (S)-1-Pyrroline-5-carboxylate <=> L-Glutamate. (S)-1-Pyrroline-5-carboxylate + NADP+ + 2 H2O <=> L-Glutamate + NADPH + H+ (R00708, EC 1.2.1.88). Catalysed by RHH-type transcriptional regulator, proline utilization regulon repressor / proline dehydrogenase / delta 1-pyrroline-5-carboxylate dehydrogenase: KI616_02915.
* L-Alanine <=> Pyruvate. L-Alanine + 2-Oxoglutarate <=> Pyruvate + L-Glutamate (R00258, EC 2.6.1.2). Catalysed by alanine-synthesizing transaminase: KI616_14620.
* L-Alanine => Pyruvate. L-Alanine + Glyoxylate <=> Pyruvate + Glycine (R00369, EC 2.6.1.44). Catalysed by alanine-glyoxylate transaminase / serine-glyoxylate transaminase / serine-pyruvate transaminase: KI616_00165.
* L-Aspartate => Oxaloacetate. L-Aspartate + H2O + Oxygen <=> Oxaloacetate + Ammonia + Hydrogen peroxide (R00357, EC 1.4.3.16). Catalysed by L-aspartate oxidase: nadB (KI616_07535).
* L-Asparagine => L-Aspartate. L-Asparagine + H2O <=> L-Aspartate + Ammonia (R00485, EC 3.5.1.1). Catalysed by L-asparaginase: KI616_12515.
* L-Aspartate => N6-(1,2-Dicarboxyethyl)-AMP. GTP + IMP + L-Aspartate <=> GDP + Orthophosphate + N6-(1,2-Dicarboxyethyl)-AMP (R01135, EC 6.3.4.4). Catalysed by adenylosuccinate synthase: KI616_11615.
* N6-(1,2-Dicarboxyethyl)-AMP => Fumarate. N6-(1,2-Dicarboxyethyl)-AMP <=> Fumarate + AMP (R01083, EC 4.3.2.2). Catalysed by adenylosuccinate lyase: purB (KI616_26350).
* L-Aspartate => N-Carbamoyl-L-aspartate. Carbamoyl phosphate + L-Aspartate <=> Orthophosphate + N-Carbamoyl-L-aspartate (R01397, EC 2.1.3.2). Catalysed by aspartate carbamoyltransferase catalytic subunit: KI616_04730.
* L-Aspartate => N-(L-Arginino)succinate. ATP + L-Citrulline + L-Aspartate <=> AMP + Diphosphate + N-(L-Arginino)succinate (R01954, EC 6.3.4.5). Catalysed by argininosuccinate synthase: argG (KI616_08265).
* N-(L-Arginino)succinate => Fumarate. N-(L-Arginino)succinate <=> Fumarate + L-Arginine (R01086, EC 4.3.2.1). Catalysed by argininosuccinate lyase: argH (KI616_22495).
